Cell cycle organisation > mitosis and meiosis > sister chromatid separation > meiosis II spindle orientation > regulatory protein (JASON)
Cucumis sativus L., MapMan bin assignment (PLAZA 5.0)

Identifier: 13.3.4.6.1
Parent bin: Cell cycle organisation > mitosis and meiosis > sister chromatid separation > meiosis II spindle orientation

Genes assigned to this bin (1):
- CsaV3_4G007570
